Organism: Candidatus Fokinia solitaria. Proteins placed by automatic annotation (unreviewed entries).

Sub-pathway: phosphatidylethanolamine from CDP-diacylglycerol
Step 2 of 2: phosphatidylserine decarboxylase (EC 4.1.1.65). Genes: psd (Fsol_00308, A0A2U8BRZ9)
  a 1,2-diacyl-sn-glycero-3-phospho-L-serine + H(+) = a 1,2-diacyl-sn-glycero-3-phosphoethanolamine + CO2 [RHEA:20828]

Pathway: phosphatidylethanolamine biosynthesis (phospholipid metabolism) in Candidatus Fokinia solitaria.
